One subsystem of AGORA2 Bacteroides ovatus ERR1203959, a genome-scale metabolic model of Bacteroides ovatus ERR1203959, version 2.01: 15 reactions and 13 genes.

reaction | equation | compartment | EC | gene rule | PMID
L-aspartate oxidase | L-aspartate + H2O + O2 => Hydrogen peroxide + Ammonium + Oxaloacetate | cytosol | 1.4.3.16 | ERR1203959.contigs.RAST.CDS.3947 | -
L-aspartate oxidase | L-aspartate + Fumarate => H+ + Iminoaspartate + Succinate | cytosol | 1.4.3.16 | - | -
quinolinate synthase | Dihydroxyacetone phosphate + Iminoaspartate => 2 H2O + phosphate + quinolinate(2-) | cytosol | 4.1.99.- | ERR1203959.contigs.RAST.CDS.3998 | -
Nicotinate-Nucleotide Diphosphorylase (Carboxylating) | 2 H+ + 5-Phospho-alpha-D-ribose 1-diphosphate + quinolinate(2-) => CO2 + Nicotinate D-ribonucleotide + Diphosphate | cytosol | 2.4.2.19 | ERR1203959.contigs.RAST.CDS.4191 | -
Nicotinate-Nucleotide Adenylyltransferase | ATP + H+ + Nicotinate D-ribonucleotide => Deamino-NAD+ + Diphosphate | cytosol | 2.7.7.1, 2.7.7.18 | ERR1203959.contigs.RAST.CDS.1634 | -
NAD synthase (nh3) | ATP + Deamino-NAD+ + Ammonium => AMP + H+ + NAD+ + Diphosphate | cytosol | 6.3.1.5, 6.3.5.1 | ERR1203959.contigs.RAST.CDS.4789 | -
NAD Synthase (Glutamine-Hydrolysing) | ATP + Deamino-NAD+ + L-glutamine + H2O => AMP + L-glutamate + H+ + NAD+ + Diphosphate | cytosol | 6.3.5.1 | ERR1203959.contigs.RAST.CDS.4789 | -
Nicotinate-nucleotide dimethylbenzimidazole phosphoribosyltransferase | 5,6-Dimethylbenzimidazole + Nicotinate D-ribonucleotide => N1-(5-Phospho-alpha-D-ribosyl)-5,6-dimethylbenzimidazole + H+ + Nicotinate | cytosol | 2.4.2.21 | ERR1203959.contigs.RAST.CDS.694 | -
NAPRTase | H+ + Nicotinate + 5-Phospho-alpha-D-ribose 1-diphosphate => Nicotinate D-ribonucleotide + Diphosphate | cytosol | 2.4.2.11 | ERR1203959.contigs.RAST.CDS.1612 | -
Nicotinate D-Ribonucleotide Phosphohydrolase | H2O + Nicotinate D-ribonucleotide => Nicotinate D-ribonucleoside + phosphate | cytosol | 3.1.3.-, 3.1.3.5 | ERR1203959.contigs.RAST.CDS.2217 or ERR1203959.contigs.RAST.CDS.2336 or ERR1203959.contigs.RAST.CDS.2218 | -
nucleotide phosphatase | H+ + Nicotinate + alpha-D-Ribose 1-phosphate <=> Nicotinate D-ribonucleoside + phosphate | cytosol | 2.4.2.1 | ERR1203959.contigs.RAST.CDS.1786 or ERR1203959.contigs.RAST.CDS.66 | -
L-aspartate oxidase | L-aspartate + O2 => Hydrogen peroxide + H+ + Iminoaspartate | cytosol | 1.4.3.16 | ERR1203959.contigs.RAST.CDS.3947 | -
NAD Kinase | ATP + NAD+ => ADP + H+ + NADP+ | cytosol | 2.7.1.23 | ERR1203959.contigs.RAST.CDS.4970 | -
NAD kinase (dTTP) | dTTP + NAD+ => dTDP + H+ + NADP+ | cytosol | 2.7.1.23 | ERR1203959.contigs.RAST.CDS.4970 | -
Purine-Nucleoside Phosphorylase | phosphate + N-Ribosylnicotinamide <=> H+ + Nicotinamide + alpha-D-Ribose 1-phosphate | cytosol | 2.4.2.-, 2.4.2.1 | ERR1203959.contigs.RAST.CDS.66 or ERR1203959.contigs.RAST.CDS.1786 | -

Genes: ERR1203959.contigs.RAST.CDS.3947, ERR1203959.contigs.RAST.CDS.4970, ERR1203959.contigs.RAST.CDS.4789, ERR1203959.contigs.RAST.CDS.1612, ERR1203959.contigs.RAST.CDS.1634, ERR1203959.contigs.RAST.CDS.694, ERR1203959.contigs.RAST.CDS.4191, ERR1203959.contigs.RAST.CDS.1786, ERR1203959.contigs.RAST.CDS.66, ERR1203959.contigs.RAST.CDS.2217, ERR1203959.contigs.RAST.CDS.2336, ERR1203959.contigs.RAST.CDS.2218, ERR1203959.contigs.RAST.CDS.3998

Subsystem: NAD metabolism